# Solute transport > primary active transport

Organism: Actinidia chinensis
Source: MapMan bin assignment (PLAZA 5.0)

Solute transport > primary active transport > V-type ATPase complex (55):
Actinidia00113, Actinidia00818, Actinidia01406, Actinidia02236, Actinidia03060, Actinidia03467, Actinidia03762, Actinidia04661, Actinidia07106, Actinidia07920, Actinidia07921, Actinidia08372, Actinidia08412, Actinidia08900, Actinidia11488, Actinidia12827, Actinidia13087, Actinidia13267, Actinidia14629, Actinidia15393, Actinidia15699, Actinidia18043, Actinidia18318, Actinidia19977, Actinidia20473,
Actinidia20524, Actinidia21151, Actinidia21474, Actinidia21886, Actinidia22429, Actinidia22500, Actinidia22708, Actinidia23021, Actinidia24932, Actinidia25536, Actinidia26700, Actinidia27345, Actinidia27523, Actinidia27856, Actinidia27866, Actinidia28592, Actinidia29468, Actinidia29469, Actinidia30711, Actinidia31008, Actinidia31263, Actinidia34797, Actinidia35374, Actinidia35911, Actinidia36835,
Actinidia37977, Actinidia38277, Actinidia38807, Actinidia38808, Actinidia38882

Solute transport > primary active transport > P-type ATPase superfamily (88):
- Actinidia00268
- Actinidia00811
- Actinidia00847
- Actinidia01167
- Actinidia01292
- Actinidia01300
- Actinidia02014
- Actinidia02175
- Actinidia03770
- Actinidia04132
- Actinidia08462
- Actinidia08949
- Actinidia09101
- Actinidia09305
- Actinidia09306
- Actinidia10195
- Actinidia11011
- Actinidia11502
- Actinidia11986
- Actinidia12132
- Actinidia12284
- Actinidia12754
- Actinidia13720
- Actinidia13959
- Actinidia16318
- Actinidia16431
- Actinidia17160
- Actinidia17669
- Actinidia18367
- Actinidia18526
- Actinidia18527
- Actinidia18953
- Actinidia19432
- Actinidia19583
- Actinidia19950
- Actinidia19966
- Actinidia20133
- Actinidia20597
- Actinidia21443
- Actinidia21772
- Actinidia21773
- Actinidia21850
- Actinidia21873
- Actinidia23960
- Actinidia23995
- Actinidia26046
- Actinidia26635
- Actinidia26843
- Actinidia27077
- Actinidia28103
- Actinidia28169
- Actinidia28935
- Actinidia29949
- Actinidia29961
- Actinidia30167
- Actinidia30460
- Actinidia30461
- Actinidia31363
- Actinidia32160
- Actinidia32161
- Actinidia32429
- Actinidia32430
- Actinidia32803
- Actinidia32835
- Actinidia33506
- Actinidia33662
- Actinidia33849
- Actinidia34690
- Actinidia35068
- Actinidia36092
- Actinidia36461
- Actinidia36586
- Actinidia36887
- Actinidia37267
- Actinidia37663
- Actinidia38112
- Actinidia38114
- Actinidia38117
- Actinidia38118
- Actinidia38122
- Actinidia38348
- Actinidia38420
- Actinidia38492
- Actinidia38688
- Actinidia38797
- Actinidia39099
- Actinidia39205
- Actinidia40412

Solute transport > primary active transport > ABC superfamily (121):
Actinidia13273 Actinidia18513 Actinidia06051 Actinidia06565 Actinidia31981 Actinidia06402 Actinidia15093 Actinidia34509 Actinidia30119 Actinidia31328 Actinidia32788 Actinidia13271 Actinidia08843 Actinidia03634 Actinidia32655 Actinidia36020 Actinidia32490 Actinidia25646 Actinidia31329 Actinidia00282 Actinidia21352 Actinidia19051 Actinidia05028 Actinidia02725 Actinidia34335
Actinidia15702 Actinidia01367 Actinidia07447 Actinidia15662 Actinidia34073 Actinidia33409 Actinidia37777 Actinidia03361 Actinidia01145 Actinidia34983 Actinidia30966 Actinidia13482 Actinidia34347 Actinidia27191 Actinidia08426 Actinidia06752 Actinidia05992 Actinidia40276 Actinidia14792 Actinidia20000 Actinidia18979 Actinidia02575 Actinidia07171 Actinidia24341 Actinidia14733
Actinidia00678 Actinidia32093 Actinidia03854 Actinidia40016 Actinidia37092 Actinidia32904 Actinidia31857 Actinidia19053 Actinidia22706 Actinidia35219 Actinidia08724 Actinidia34348 Actinidia05021 Actinidia16092 Actinidia05447 Actinidia21709 Actinidia18168 Actinidia08769 Actinidia39216 Actinidia24446 Actinidia06548 Actinidia16744 Actinidia24188 Actinidia06082 Actinidia14632
Actinidia32140 Actinidia19489 Actinidia06922 Actinidia03713 Actinidia34711 Actinidia16345 Actinidia34985 Actinidia27347 Actinidia05799 Actinidia31164 Actinidia05123 Actinidia26419 Actinidia10973 Actinidia25752 Actinidia16890 Actinidia03964 Actinidia28044 Actinidia10393 Actinidia18793 Actinidia16751 Actinidia38223 Actinidia21710 Actinidia13118 Actinidia18584 Actinidia36591
Actinidia14635 Actinidia34686 Actinidia03625 Actinidia35490 Actinidia37557 Actinidia09182 Actinidia35044 Actinidia28906 Actinidia31163 Actinidia04219 Actinidia36767 Actinidia23828 Actinidia06546 Actinidia03152 Actinidia05420 Actinidia08613 Actinidia26258 Actinidia22438 Actinidia06401 Actinidia15118 Actinidia16603

Solute transport > primary active transport > VHP PPase family (5):
- Actinidia26363
- Actinidia01685
- Actinidia21895
- Actinidia08957
- Actinidia18220

Identifier: 24.1
Parent bin: Solute transport
Child terms with annotated genes: Solute transport > primary active transport > V-type ATPase complex (55); Solute transport > primary active transport > P-type ATPase superfamily (88); Solute transport > primary active transport > ABC superfamily (121); Solute transport > primary active transport > VHP PPase family (5)
